EMBL GEMs Pragia fontium 24613: Cysteine Metabolism
Organism: Pragia fontium 24613
11 reactions and 25 genes.
The model file names no subsystems; reactions are grouped by the subsystem or pathway that their identifiers have in BiGG, VMH, KEGG or MetaCyc, so a group may be only a fragment of its pathway.

1. Alanyl aminopeptidase (cys-gly) (AMPTASECG), EC 3.4.13.18
   Cys-Gly + H2O -> L-Cysteine + Glycine  (cytosol)
   Genes: WP_047780014.1 or WP_047781334.1 or WP_047781541.1 or WP_047781713.1 or WP_047781720.1

2. Cysteine desulfurase (CYSDSF)
   L-Cysteine -> L-Alanine + Sulfur  (cytosol)
   Genes: WP_047781720.1

3. Sulfate adenyltransferase (SADT2), EC 2.7.7.4
   ATP + GTP + H2O + Sulfate -> Adenosine 5'-phosphosulfate + GDP + Phosphate + Diphosphate  (cytosol)
   Genes: WP_047782102.1 or (WP_047782550.1 and WP_047782551.1)

4. Adenylyl-sulfate kinase (ADSK), EC 2.7.1.25
   Adenosine 5'-phosphosulfate + ATP -> ADP + H+ + 3'-Phosphoadenylyl sulfate  (cytosol)
   Genes: WP_047780466.1 or WP_047782167.1

5. Phosphoadenylyl-sulfate reductase (thioredoxin) (PAPSR), EC 1.8.4.8
   3'-Phosphoadenylyl sulfate + Reduced thioredoxin -> 2 H+ + Adenosine 3',5'-bisphosphate + Sulfite + Oxidized thioredoxin  (cytosol)
   Genes: WP_047780463.1 or WP_047781739.1 or WP_047782391.1 or (WP_047780463.1 and WP_047781739.1) or (WP_047780463.1 and WP_047782391.1)

6. 3',5'-bisphosphate nucleotidase (BPNT), EC 3.1.3.7
   H2O + Adenosine 3',5'-bisphosphate -> AMP + Phosphate  (cytosol)
   Genes: WP_047782451.1

7. Sulfite reductase  NADPH2 (SULR), EC 1.8.1.2
   5 H+ + 3 NADPH + Sulfite -> 3 H2O + Hydrogen sulfide + 3 NADP+  (cytosol)
   Genes: WP_047782412.1 or (WP_047780461.1 and WP_047780462.1)

8. Cysteine synthase (CYSS), EC 2.5.1.65
   O-Acetyl-L-serine + Hydrogen sulfide -> Acetate + L-Cysteine + H+  (cytosol)
   Genes: WP_047780424.1 or WP_047781612.1 or WP_047781619.1

9. Phosphoadenylyl-sulfate reductase (glutaredoxin) (PAPSR2), EC 1.8.4.8
   Glutaredoxin (reduced) + 3'-Phosphoadenylyl sulfate -> Glutaredoxin (oxidized) + 2 H+ + Adenosine 3',5'-bisphosphate + Sulfite  (cytosol)
   Genes: WP_047780463.1 or WP_047780962.1 or WP_047781130.1 or (WP_047780246.1 and WP_047780463.1) or (WP_047780463.1 and WP_047780962.1) or (WP_047780463.1 and WP_047781130.1)

10. Serine O-acetyltransferase (SERAT), EC 2.3.1.30
   Acetyl-CoA + L-Serine <-> O-Acetyl-L-serine + CoA  (cytosol)
   Genes: WP_047782264.1

11. O-acetyl-L-serine sulfhydrylase (SLCYSS), EC 2.5.1.47
   O-Acetyl-L-serine + Thiosulfate -> Acetate + S-Sulfo-L-cysteine  (cytosol)
   Genes: WP_047780118.1 or WP_047781619.1